Organism: Streptomyces variegatus. Proteins placed by automatic annotation (unreviewed entries).

Member: apolipoprotein N-acyltransferase (EC 2.3.1.269). Genes: lnt (UK15_32895, A0A0M2GJ69), lnt (UK15_21545, A0A0M2GPU4)
  N-terminal S-1,2-diacyl-sn-glyceryl-L-cysteinyl-[lipoprotein] + a glycerophospholipid = N-acyl-S-1,2-diacyl-sn-glyceryl-L-cysteinyl-[lipoprotein] + a 2-acyl-sn-glycero-3-phospholipid + H(+) [RHEA:48228]

Pathway: lipoprotein biosynthesis (N-acyl transfer) (protein modification) in Streptomyces variegatus.
